AGORA2 Bulleidia extructa W1219: Glutamate metabolism
Organism: Bulleidia extructa W1219
3 reactions and 1 gene.

- 1-Pyrroline-5-carboxylate + 2 H2O + NAD+ => L-glutamate + H+ + NADH in the cytosol. 1-pyrroline-5-carboxylate dehydrogenase (EC 1.5.1.12), no gene assigned. MetaNetX MNXR69619.
- L-glutamate + H2O + NADP+ <=> 2-Oxoglutarate + H+ + NADPH + Ammonium in the cytosol. glutamate dehydrogenase (NADP) (EC 1.4.1.4), encoded by 679192.3.peg.464. MetaNetX MNXR82980.
- 2-Oxoglutarate + D-alanine <=> D-Glutamate + Pyruvate in the cytosol. D-alanine transaminase (EC 2.6.1.21), no gene assigned. MetaNetX MNXR629.